A KEGG organism pathway
Organism: Microbacterium pratiae 2P06AB
Derived from the reference map by orthology, which does not show that the pathway is active here.
Only part of this genome's gene assignments is listed here.

## Reactions
dTDP-glucose => dTDP-4-oxo-6-deoxy-D-glucose. dTDP-glucose <=> dTDP-4-oxo-6-deoxy-D-glucose + H2O (R06513, EC 4.2.1.46). Catalysed by dTDP-glucose 4,6-dehydratase: rfbB (AA0Y20_15205).

This pathway is Acarbose and validamycin biosynthesis - Microbacterium pratiae 2P06AB.
KEGG pathway mpra00525
Class: Metabolism > Biosynthesis of other secondary metabolites
